Organism: Dothistroma septosporum NZE10. Proteins placed by automatic annotation (unreviewed entries).

Member: tetrahydrofolate synthase (EC 6.3.2.17). Genes: DOTSEDRAFT_62741 (N1PP56), DOTSEDRAFT_49112 (N1Q0A5)
  (6S)-5,6,7,8-tetrahydrofolyl-(gamma-L-Glu)(n) + L-glutamate + ATP = (6S)-5,6,7,8-tetrahydrofolyl-(gamma-L-Glu)(n+1) + ADP + phosphate + H(+) [RHEA:10580]
Other members. Genes: DOTSEDRAFT_75950 (N1PC49)

Pathway: tetrahydrofolylpolyglutamate biosynthesis (cofactor biosynthesis) in Dothistroma septosporum NZE10.
